Protein glycosylation in Echinococcus multilocularis

Class: Protein modification. Proteins placed by automatic annotation (unreviewed entries).

Member: alpha-1,3-mannosyl-glycoprotein 2-beta-N-acetylglucosaminyltransferase (EC 2.4.1.101). Genes: EmuJ_000969800 (A0A068YIL2)
  N(4)-(alpha-D-Man-(1->3)-[alpha-D-Man-(1->3)-[alpha-D-Man-(1->6)]-alpha-D-Man-(1->6)]-beta-D-Man-(1->4)-beta-D-GlcNAc-(1->4)-beta-D-GlcNAc)-L-asparaginyl-[protein] (N-glucan mannose isomer 5A1,2) + UDP-N-acetyl-alpha-D-glucosamine = N(4)-{beta-D-GlcNAc-(1->2)-alpha-D-Man-(1->3)-[alpha-D-Man-(1->3)-[alpha-D-Man-(1->6)]-alpha-D-Man-(1->6)]-beta-D-Man-(1->4)-beta-D-GlcNAc-(1->4)-beta-D-GlcNAc}-L-asparaginyl-[protein] + UDP + H(+) [RHEA:11456]
Member: alpha-1,6-mannosyl-glycoprotein 2-beta-N-acetylglucosaminyltransferase (EC 2.4.1.143). Genes: EmuJ_000798500 (A0A068Y7C0)
  an N(4)-{beta-D-GlcNAc-(1->2)-alpha-D-Man-(1->3)-[alpha-D-Man-(1->6)]-beta-D-Man-(1->4)-beta-D-GlcNAc-(1->4)-beta-D-GlcNAc}-L-asparaginyl-[protein] + UDP-N-acetyl-alpha-D-glucosamine = N(4)-{beta-D-GlcNAc-(1->2)-alpha-D-Man-(1->3)-[beta-D-GlcNAc-(1->2)-alpha-D-Man-(1->6)]-beta-D-Man-(1->4)-beta-D-GlcNAc-(1->4)-beta-D-GlcNAc}-L-asparaginyl-[protein] + UDP + H(+) [RHEA:12941]
Member: UDP-N-acetylglucosamine--dolichyl-phosphate N-acetylglucosaminephosphotransferase (EC 2.7.8.15). Genes: EmuJ_000941900 (A0A068YEJ6)
  a di-trans,poly-cis-dolichyl phosphate + UDP-N-acetyl-alpha-D-glucosamine = an N-acetyl-alpha-D-glucosaminyl-diphospho-di-trans,poly-cis-dolichol + UMP [RHEA:13289]
Member: dolichyl-phosphate beta-D-mannosyltransferase (EC 2.4.1.83). Genes: EmuJ_000843600 (A0A068YER0)
  a di-trans,poly-cis-dolichyl phosphate + GDP-alpha-D-mannose = a di-trans,poly-cis-dolichyl beta-D-mannosyl phosphate + GDP [RHEA:21184]
Member: dolichyl-diphosphooligosaccharide--protein glycotransferase (EC 2.4.99.18). Genes: EmuJ_000999300 (A0A068YBW5), EmuJ_000181500 (A0A087W0G7)
  a di-trans,poly-cis-dolichyl diphosphooligosaccharide + L-asparaginyl-[protein] = N(4)-(oligosaccharide-(1->4)-N-acetyl-beta-D-glucosaminyl-(1->4)-N-acetyl-beta-D-glucosaminyl)-L-asparaginyl-[protein] + a di-trans,poly-cis-dolichyl diphosphate + H(+) [RHEA:22980]
Member: galactosylgalactosylxylosylprotein 3-beta-glucuronosyltransferase (EC 2.4.1.135). Genes: EmuJ_000370700 (A0A068XW31), EmuJ_000370500 (A0A068XWF5), EmuJ_000098200 (A0A087VYD6), EmuJ_000098300 (A0A087VYF7), EmuJ_000171500 (A0A087W052), EmuJ_000235400 (A0A087W1C6), EmuJ_000231000 (A0A087W1Q4)
  3-O-(beta-D-galactosyl-(1->3)-beta-D-galactosyl-(1->4)-beta-D-xylosyl)-L-seryl-[protein] + UDP-alpha-D-glucuronate = 3-O-(beta-D-GlcA-(1->3)-beta-D-Gal-(1->3)-beta-D-Gal-(1->4)-beta-D-Xyl)-L-seryl-[protein] + UDP + H(+) [RHEA:24168]
Member: GDP-Man:Man2GlcNAc2-PP-dolichol alpha-1,6-mannosyltransferase (EC 2.4.1.257); GDP-Man:Man1GlcNAc2-PP-dolichol alpha-1,3-mannosyltransferase (EC 2.4.1.132). Genes: EmuJ_001038800 (A0A068YH73)
  an alpha-D-Man-(1->3)-beta-D-Man-(1->4)-beta-D-GlcNAc-(1->4)-alpha-D-GlcNAc-diphospho-di-trans,poly-cis-dolichol + GDP-alpha-D-mannose = an alpha-D-Man-(1->3)-[alpha-D-Man-(1->6)]-beta-D-Man-(1->4)-beta-D-GlcNAc-(1->4)-alpha-D-GlcNAc-diphospho-di-trans,poly-cis-dolichol + GDP + H(+) [RHEA:29519]
  a beta-D-Man-(1->4)-beta-D-GlcNAc-(1->4)-alpha-D-GlcNAc-diphospho-di-trans,poly-cis-dolichol + GDP-alpha-D-mannose = an alpha-D-Man-(1->3)-beta-D-Man-(1->4)-beta-D-GlcNAc-(1->4)-alpha-D-GlcNAc-diphospho-di-trans,poly-cis-dolichol + GDP + H(+) [RHEA:29515]
Member: dolichyl-P-Man:Man7GlcNAc2-PP-dolichol alpha-1,6-mannosyltransferase (EC 2.4.1.260). Genes: EmuJ_000997500 (A0A068YJA0)
  an alpha-D-Man-(1->2)-alpha-D-Man-(1->2)-alpha-D-Man-(1->3)-[alpha-D-Man-(1->2)-alpha-D-Man-(1->3)-alpha-D-Man-(1->6)]-beta-D-Man-(1->4)-beta-D-GlcNAc-(1->4)-alpha-D-GlcNAc-diphospho-di-trans,poly-cis-dolichol + a di-trans,poly-cis-dolichyl beta-D-mannosyl phosphate = an alpha-D-Man-(1->2)-alpha-D-Man-(1->2)-alpha-D-Man-(1->3)-[alpha-D-Man-(1->2)-alpha-D-Man-(1->3)-[alpha-D-Man-(1->6)]-alpha-D-Man-(1->6)]-beta-D-Man-(1->4)-beta-D-GlcNAc-(1->4)-alpha-D-GlcNAc-diphospho-di-trans,poly-cis-dolichol + a di-trans,poly-cis-dolichyl phosphate + H(+) [RHEA:29535]
Member: ditrans,polycis-polyprenyl diphosphate synthase [(2E,6E)-farnesyl diphosphate specific] (EC 2.5.1.87). Genes: EmuJ_000485600 (A0A068Y5Z8)
  n isopentenyl diphosphate + (2E,6E)-farnesyl diphosphate = a di-trans,poly-cis-polyprenyl diphosphate + n diphosphate [RHEA:53008]
Member. Genes: EmuJ_000795010 (A0A068Y775)
  N(4)-(alpha-D-Man-(1->2)-alpha-D-Man-(1->2)-alpha-D-Man-(1->3)-[alpha-D-Man-(1->2)-alpha-D-Man-(1->3)-[alpha-D-Man-(1->2)-alpha-D-Man-(1->6)]-alpha-D-Man-(1->6)]-beta-D-Man-(1->4)-beta-D-GlcNAc-(1->4)-beta-D-GlcNAc)-L-asparaginyl-[protein] (N-glucan mannose isomer 9A1,2,3B1,2,3) + UDP-alpha-D-glucose = N(4)-(alpha-D-Glc-(1->3)-alpha-D-Man-(1->2)-alpha-D-Man-(1->2)-alpha-D-Man-(1->3)-[alpha-D-Man-(1->2)-alpha-D-Man-(1->3)-[alpha-D-Man-(1->2)-alpha-D-Man-(1->6)]-alpha-D-Man-(1->6)]-beta-D-Man-(1->4)-beta-D-GlcNAc-(1->4)-beta-D-GlcNAc)-L-asparaginyl-[protein] + UDP + H(+) [RHEA:61304]
Member: polyprenal reductase (EC 1.3.1.94). Genes: A0A068Y7M1
  a di-trans,poly-cis-dolichal + NADP(+) = a di-trans,poly-cis-polyprenal + NADPH + H(+) [RHEA:80727]
Other members. Genes: EmuJ_001164400 (A0A068XTM3), EmuJ_001195500 (A0A068XUS9), EmuJ_000398100 (A0A068XX33), EmuJ_001164300 (A0A068XXX2), EmuJ_001181400 (A0A068Y0H1), EmuJ_000525600 (A0A068Y0H7), EmuJ_001164550 (A0A068Y0P2), EmuJ_000365000 (A0A068Y2B5), EmuJ_000370300 (A0A068Y2D7), EmuJ_000370400 (A0A068Y379), EmuJ_000455200 (A0A068Y556), A0A068Y8M7, EmuJ_000925200 (A0A068YAN2), EmuJ_000827800 (A0A068YBM8), EmuJ_000996800 (A0A068YBT8), EmuJ_000741100 (A0A068YCB4), EmuJ_001035700 (A0A068YH42), EmuJ_000997900 (A0A068YJA6), EmuJ_001024100 (A0A068YK37), EmuJ_001042400 (A0A068YKB0), EmuJ_001153400 (A0A068YKD4), EmuJ_001089700 (A0A068YM58), EmuJ_000094400 (A0A087VYC1), EmuJ_000116600 (A0A087VYU7), EmuJ_000169600 (A0A087VZS8), EmuJ_000182900 (A0A087VZZ4), EmuJ_000170800 (A0A087W0B9)
